External stimuli response > light > UV-A/blue light > phototropin-mediated photoperception
Salvia bowleyana, MapMan bin assignment (PLAZA 5.0)

Identifier: 26.1.2.2
Parent bin: External stimuli response > light > UV-A/blue light
Child terms with annotated genes: External stimuli response > light > UV-A/blue light > phototropin-mediated photoperception > phototropin photoreceptor (2); External stimuli response > light > UV-A/blue light > phototropin-mediated photoperception > regulator kinase (BLUS) (1); External stimuli response > light > UV-A/blue light > phototropin-mediated photoperception > phototropin signalling factor (PKS) (5); External stimuli response > light > UV-A/blue light > phototropin-mediated photoperception > phototropin signalling factor (RPT2) (1)

External stimuli response > light > UV-A/blue light > phototropin-mediated photoperception > phototropin photoreceptor (2):
SalBow4G1096, SalBow3G2698

External stimuli response > light > UV-A/blue light > phototropin-mediated photoperception > regulator kinase (BLUS) (1):
SalBow3G0668

External stimuli response > light > UV-A/blue light > phototropin-mediated photoperception > phototropin signalling factor (PKS) (5):
SalBow2G3214, SalBow6G1989, SalBow6G6384, SalBow7G4240, SalBow8G1166

External stimuli response > light > UV-A/blue light > phototropin-mediated photoperception > phototropin signalling factor (RPT2) (1):
- SalBow2G2612
